Siroheme biosynthesis in Amycolatopsis lurida NRRL 2430

Class: Porphyrin-containing compound metabolism. Proteins placed by automatic annotation (unreviewed entries).

Sub-pathway: sirohydrochlorin from precorrin-2
Step 1 of 1: precorrin-2 dehydrogenase (EC 1.3.1.76). Genes: BB31_05115 (A0A2P2G041)
  precorrin-2 + NAD(+) = sirohydrochlorin + NADH + 2 H(+) [RHEA:15613]
